MAPK signaling pathway - plant - Cucurbita pepo subsp. pepo (vegetable marrow)
KEGG pathway cpep04016
Organism: Cucurbita pepo subsp. pepo (vegetable marrow) (Eukaryotes > Plants > Eudicots > Cucumber family)
The steps and any description are KEGG's general ones. This genome's genes are matched to them by orthology.
Class: Environmental Information Processing > Signal transduction

Mitogen-activated protein kinase (MAPK) cascades, the evolutionarily conserved signaling modules in all eukaryotes, serve in transducing extracellular signals to the nucleus or cytoplasm for appropriate cellular responses, including cell division, differentiation, programmed cell death, and adaption to various stresses. In plant, several cascades are triggered by different biotic and abiotic stress stimuli such as pathogen infection, wounding, low temperature, drought, osmotic shock, high salinity, and reactive oxygen species. MAPK pathways also play pivotal roles in processes such as hormonal and developmental signaling. Multiple functional pathways initiated from distinct receptors often share the same kinase components while maintaining their signaling specificity. In contrast to those of animals and fungi, all the plant MAPK genes that have been reported belong to extracellular signal-regulated kinase (ERK) subfamily.

Interactions and regulation (reference wiring, genes placed by orthology)
111810885 [BAK1]/111793907 [BAK1] indirectly activates 111809007 [MEKK1].
111809007 [MEKK1] activates 111780358 [MKK2]/111798167 [MKK2]/111793414 [MKK2] by phosphorylation.
111780358 [MKK2]/111798167 [MKK2]/111793414 [MKK2] activates 111779354 [MPK4]/111806430 [MPK4] by phosphorylation.
111779354 [MPK4]/111806430 [MPK4] activates MKS1 group (MKS1, 111777161 [MKS1], 111802543 [MKS1], 111809294 [MKS1], 111809295 [MKS1]) by phosphorylation.
MKS1 group activates WRKY33 group (WRKY33, 111787621 [WRKY33], 111782826 [WRKY33], 111796227 [WRKY33]).
The complex of 111809007 [MEKK1] + 111810885 [BAK1]/111793907 [BAK1] indirectly activates 111809007 [MEKK1].
111790209 [MKK4_5]/111789298 [MKK4_5] activates 111809007 [MEKK1] and 111787427 [MPK3] group (111787427 [MPK3], 111785398 [MPK3], 111798508 [MPK6], 111805995 [MPK6]) by phosphorylation.
111787427 [MPK3] group activates 111786667 [VIP1]/111797619 [VIP1]/111806796 [VIP1] and ACS6 group (ACS6, 111810625 [ACS1_2_6], 111806625 [ACS1_2_6], 111806626 [ACS1_2_6]) by phosphorylation.
111787427 [MPK3] group indirectly activates WRKY22/111799952 [WRKY22]/111807342 [WRKY22].
111786667 [VIP1]/111797619 [VIP1]/111806796 [VIP1] induces expression of 111785890 [PR1] group (111785890 [PR1], 111785891 [PR1], 111785251 [PR1], 111785252 [PR1], 111785253 [PR1], 111787229 [PR1], 111776248 [PR1], 111776275 [PR1], 111776228 [PR1], 111776260 [PR1], 111776257 [PR1], 111776285 [PR1], 111776294 [PR1], 111776283 [PR1], 111776284 [PR1], 111776307 [PR1], 111776397 [PR1], 111776399 [PR1], 111776389 [PR1], 111776414 [PR1], 111776420 [PR1], 111776491 [PR1], 111780366 [PR1], 111776472 [PR1], 111793884 [PR1], 111797230 [PR1], 111797704 [PR1], 111793959 [PR1], 111794008 [PR1], 111794011 [PR1], 111797316 [PR1], 111799763 [PR1], 111811916 [PR1], 111797401 [PR1], 111811935 [PR1], 111811948 [PR1], 111811949 [PR1], 111811953 [PR1], 111799123 [PR1], 111799203 [PR1], 111802522 [PR1], 111799283 [PR1], 111802533 [PR1], 111799037 [PR1], 111811369 [PR1], 111811371 [PR1], 111811372 [PR1]).
111778085 [OXI1] indirectly activates NDPK1 group (NDPK1, 111782527 [ndk], 111778974 [ndk], 111802571 [ndk]), 111787427 [MPK3] group and NP3 group (NP3, 111785774 [ANP1], 111798174 [ANP1], 111806153 [ANP1]).
NP3 group activates 111790209 [MKK4_5]/111789298 [MKK4_5] by phosphorylation.
NDPK1 group activates 111787427 [MPK3] group by phosphorylation.
RTE1 group (RTE1, RTH, 111787761 [TMEM222], 111797523 [TMEM222]) activates 111778184 [ETR] group (111778184 [ETR], 111798480 [ETR], 111807469 [ETR], 111805392 [ETR], 111790143 [ETR], 111799991 [ETR]).
111778184 [ETR] group activates 111800315 [CTR1]/111803560 [CTR1]/111790451 [CTR1].
111800315 [CTR1]/111803560 [CTR1]/111790451 [CTR1] indirectly inhibits 111780965 [EIN2]/111803836 [EIN2].
111800315 [CTR1]/111803560 [CTR1]/111790451 [CTR1] inhibits 111782457 [MKK9]/111802738 [MKK9] by phosphorylation.
111782457 [MKK9]/111802738 [MKK9] activates 111787427 [MPK3] group by phosphorylation.
111787427 [MPK3] group activates EIL2 group (EIL2, EIL3, 111788823 [EIN3], 111810642 [EIN3], 111808572 [EIN3], 111793069 [EIN3], 111799261 [EIN3], 111809300 [EIN3]) by phosphorylation.
EIL2 group induces expression of ERF1 group (ERF1, 111779067 [ERF1], 111778817 [ERF1], 111776238 [ERF1], 111806709 [ERF1], 111795755 [ERF1], 111800217 [ERF1]).
ERF1 group induces expression of 111786614 [CHIB] group (111786614 [CHIB], 111782069 [CHIB], 111804412 [CHIB], 111804413 [CHIB], 111804415 [CHIB], 111810660 [CHIB]).
MKK3 activates 111805238 [MPK1_2] group (111805238 [MPK1_2], 111798965 [MPK1_2], 111795605 [MPK7_14], 111810714 [MPK7_14], 111777202 [MPK7_14]) by phosphorylation.
111805238 [MPK1_2] group indirectly induces expression of 111785890 [PR1] group.
MKK3 activates 111798508 [MPK6]/111805995 [MPK6] by phosphorylation.
111798508 [MPK6]/111805995 [MPK6] inhibits 111795418 [MYC2] group (111795418 [MYC2], 111810295 [MYC2], 111811610 [MYC2], 111800813 [MYC2]) by phosphorylation.
111795418 [MYC2] group represses expression of 111786614 [CHIB] group.
XRN4 indirectly inhibits 111788130 [EBF1_2] group (111788130 [EBF1_2], 111798844 [EBF1_2], 111805226 [EBF1_2], 111805908 [EBF1_2], 111797021 [EBF1_2], 111798414 [EBF1_2]).
111788130 [EBF1_2] group inhibits EIL2 group by ubiquitination.
RCAR1 group (RCAR1, 111785491 [PYL], 111781845 [PYL], 111786984 [PYL], 111808405 [PYL], 111809505 [PYL], 111796210 [PYL], 111803109 [PYL], 111800856 [PYL], 111804243 [PYL], 111789949 [PYL], 111800685 [PYL], 111802262 [PYL], 111811932 [PYL], 111800212 [PYL], 111808212 [PYL], 111809957 [PYL], 111802655 [PYL], 111810242 [PYL], 111791580 [PYL], 111797170 [PYL], 111787207 [PYL]) inhibits AHG1 group (AHG1, 111785611 [PP2C], 111788013 [PP2C], 111778921 [PP2C], 111778923 [PP2C], 111778924 [PP2C], 111787194 [PP2C], 111780205 [PP2C], 111809609 [PP2C], 111805408 [PP2C], 111797989 [PP2C], 111790944 [PP2C], 111809044 [PP2C], 111793456 [PP2C]).
AHG1 group inhibits SNRK2.5 group (SNRK2.5, 111781404 [SNRK2], 111777379 [SNRK2], 111799681 [SNRK2], 111809630 [SNRK2], 111795496 [SNRK2], 111803462 [SNRK2], 111795616 [SNRK2], 111803778 [SNRK2], 111792761 [SNRK2]) by dephosphorylation.
SNRK2.5 group indirectly activates 111781698 [MAPKKK17_18] group (111781698 [MAPKKK17_18], 111777615 [MAPKKK17_18], 111811753 [MAPKKK17_18], 111795159 [MAPKKK17_18], 111793903 [MAPKKK17_18], 111803721 [MAPKKK17_18], 111787673 [MAPKKK17_18], 111797415 [MAPKKK17_18]).
111781698 [MAPKKK17_18] group activates MKK3.
111780358 [MKK2]/111798167 [MKK2]/111793414 [MKK2] activates 111779354 [MPK4] group (111779354 [MPK4], 111806430 [MPK4], 111798508 [MPK6], 111805995 [MPK6]) by phosphorylation.
RBOHB group (RBOHB, 111784715 [RBOH], 111784202 [RBOH], 111779947 [RBOH], 111792843 [RBOH], 111793272 [RBOH], 111800775 [RBOH], 111795309 [RBOH], 111808287 [RBOH], 111810945 [RBOH], 111792468 [RBOH]) indirectly induces expression of 111778085 [OXI1].
111782227 [EPF1_2]/111793854 [EPF1_2]/111808586 [EPF1_2] activates 111784342 [ER] group (111784342 [ER], 111788094 [ER], 111796501 [ER], 111795628 [ER]).
111784342 [ER] group activates 111801447 [YDA]/111795160 [YDA]/111810085 [YDA].
111801447 [YDA]/111795160 [YDA]/111810085 [YDA] activates 111790209 [MKK4_5]/111789298 [MKK4_5] by phosphorylation.
111787427 [MPK3] group inhibits 111810659 [SPCH]/111802392 [SPCH] by phosphorylation.

Genes
111810885: BRASSINOSTEROID INSENSITIVE 1-associated receptor kinase 1-like [K13416; EC 2.7.10.1, 2.7.11.1]
111793907: BRASSINOSTEROID INSENSITIVE 1-associated receptor kinase 1-like [K13416; EC 2.7.10.1, 2.7.11.1]
111809007: mitogen-activated protein kinase kinase kinase 1-like [K13414; EC 2.7.11.25]
111780358: mitogen-activated protein kinase kinase 2-like [K20603; EC 2.7.12.2]
111798167: mitogen-activated protein kinase kinase 1-like [K20603; EC 2.7.12.2]
111793414: mitogen-activated protein kinase kinase 2-like isoform X1 [K20603; EC 2.7.12.2]
111779354: mitogen-activated protein kinase homolog MMK2-like [K20600; EC 2.7.11.24]
111806430: mitogen-activated protein kinase homolog MMK2-like [K20600; EC 2.7.11.24]
111777161: protein MKS1-like [K20725]
MKS1 (111795665): protein MKS1-like [K20725]
111802543: protein MKS1-like [K20725]
111809294: protein MKS1-like [K20725]
111809295: protein MKS1-like [K20725]
111787621: probable WRKY transcription factor 26 isoform X1 [K13424]
111782826: WRKY transcription factor WRKY24-like [K13424]
111796227: WRKY transcription factor WRKY24-like [K13424]
WRKY33 (111790729): probable WRKY transcription factor 26 [K13424]
111790209: mitogen-activated protein kinase kinase 5-like [K13413; EC 2.7.12.2]
111789298: mitogen-activated protein kinase kinase 5-like [K13413; EC 2.7.12.2]
111787427: mitogen-activated protein kinase 3-like [K20536; EC 2.7.11.24]
111785398: mitogen-activated protein kinase 3-like [K20536; EC 2.7.11.24]
111798508: mitogen-activated protein kinase homolog MMK1 isoform X1 [K14512; EC 2.7.11.24]
111805995: mitogen-activated protein kinase homolog MMK1-like isoform X1 [K14512; EC 2.7.11.24]
111786667: transcription factor VIP1-like [K20557]
111797619: transcription factor VIP1-like [K20557]
111806796: transcription factor VIP1-like [K20557]
111785890: basic form of pathogenesis-related protein 1-like [K13449]
111785891: basic form of pathogenesis-related protein 1-like [K13449]
111785251: basic form of pathogenesis-related protein 1-like [K13449]
111785252: basic form of pathogenesis-related protein 1-like [K13449]
111785253: basic form of pathogenesis-related protein 1-like [K13449]
111787229: basic form of pathogenesis-related protein 1-like [K13449]
111776248: pathogenesis-related protein 1-like [K13449]
111776275: pathogenesis-related protein PR-1 type-like [K13449]
111776228: pathogenesis-related protein PRB1-2-like [K13449]
111776260: pathogenesis-related protein PR-1 type-like [K13449]
111776257: basic form of pathogenesis-related protein 1-like [K13449]
111776285: pathogenesis-related protein 1-like [K13449]
111776294: pathogenesis-related protein 1-like [K13449]
111776283: pathogenesis-related protein 1-like [K13449]
111776284: pathogenesis-related protein 1-like [K13449]
111776307: pathogenesis-related protein 1-like [K13449]
111776397: basic form of pathogenesis-related protein 1-like [K13449]
111776399: basic form of pathogenesis-related protein 1-like [K13449]
111776389: basic form of pathogenesis-related protein 1-like [K13449]
111776414: basic form of pathogenesis-related protein 1-like [K13449]
111776420: basic form of pathogenesis-related protein 1-like [K13449]
111776491: basic form of pathogenesis-related protein 1-like [K13449]
111780366: pathogenesis-related protein PRB1-3-like [K13449]
111776472: basic form of pathogenesis-related protein 1-like [K13449]
111793884: pathogenesis-related protein PRB1-3-like [K13449]
111797230: basic form of pathogenesis-related protein 1-like [K13449]
111797704: pathogenesis-related protein 1A-like [K13449]
111793959: basic form of pathogenesis-related protein 1-like [K13449]
111794008: pathogenesis-related protein 1-like [K13449]
111794011: basic form of pathogenesis-related protein 1-like [K13449]
111797316: basic form of pathogenesis-related protein 1-like [K13449]
111799763: basic form of pathogenesis-related protein 1-like [K13449]
111811916: basic form of pathogenesis-related protein 1-like [K13449]
111797401: basic form of pathogenesis-related protein 1-like [K13449]
111811935: pathogenesis-related protein PRB1-2-like [K13449]
111811948: pathogenesis-related protein 1-like [K13449]
111811949: pathogenesis-related protein 1-like [K13449]
111811953: pathogenesis-related protein 1-like [K13449]
111799123: basic form of pathogenesis-related protein 1-like [K13449]
111799203: basic form of pathogenesis-related protein 1-like [K13449]
111802522: basic form of pathogenesis-related protein 1-like [K13449]
111799283: basic form of pathogenesis-related protein 1-like [K13449]
111802533: basic form of pathogenesis-related protein 1-like [K13449]
111799037: basic form of pathogenesis-related protein 1-like [K13449]
111811369: pathogenesis-related protein 1-like [K13449]
111811371: basic form of pathogenesis-related protein 1-like isoform X1 [K13449]
111811372: basic form of pathogenesis-related protein 1-like [K13449]
111799952: WRKY transcription factor 22-like [K13425]
WRKY22 (111791057): WRKY transcription factor 22-like [K13425]
111807342: probable WRKY transcription factor 29 [K13425, K13426]
111810625: 1-aminocyclopropane-1-carboxylate synthase-like [K20772; EC 4.4.1.14]
ACS6 (111807362): LOW QUALITY PROTEIN: 1-aminocyclopropane-1-carboxylate synthase-like [K20772; EC 4.4.1.14]
111806625: 1-aminocyclopropane-1-carboxylate synthase 2 [K20772; EC 4.4.1.14]
111806626: 1-aminocyclopropane-1-carboxylate synthase 1 [K20772; EC 4.4.1.14]
111778085: serine/threonine-protein kinase OXI1 [K20714; EC 2.7.11.1]
111782527: uncharacterized protein LOC111782527 [K00940; EC 2.7.4.6]
111778974: nucleoside diphosphate kinase 3-like [K00940; EC 2.7.4.6]
NDPK1 (111800652): nucleoside diphosphate kinase isoform X1 [K00940; EC 2.7.4.6]
111802571: uncharacterized protein LOC111802571 [K00940; EC 2.7.4.6]
111785774: mitogen-activated protein kinase kinase kinase NPK1-like isoform X1 [K20606; EC 2.7.11.25]
111798174: mitogen-activated protein kinase kinase kinase NPK1-like [K20606; EC 2.7.11.25]
NP3 (111806536): mitogen-activated protein kinase kinase kinase NPK1 isoform X1 [K20606; EC 2.7.11.25]
111806153: mitogen-activated protein kinase kinase kinase NPK1-like isoform X1 [K20606; EC 2.7.11.25]
MKK3 (111791617): mitogen-activated protein kinase kinase 3 isoform X1 [K20607; EC 2.7.12.2]
111805238: mitogen-activated protein kinase homolog NTF3-like [K20535; EC 2.7.11.24]
111798965: mitogen-activated protein kinase homolog NTF3 [K20535; EC 2.7.11.24]
111795605: mitogen-activated protein kinase homolog NTF3-like [K20537; EC 2.7.11.24]
111810714: mitogen-activated protein kinase 7-like [K20537; EC 2.7.11.24]
111777202: mitogen-activated protein kinase homolog NTF3-like [K20537; EC 2.7.11.24]
111778184: ethylene response sensor 1-like isoform X1 [K14509; EC 2.7.13.-]
111798480: ethylene receptor 1-like [K14509; EC 2.7.13.-]
111807469: probable ethylene response sensor 1 [K14509; EC 2.7.13.-]
111805392: ethylene receptor 1 [K14509; EC 2.7.13.-]
111790143: ethylene receptor 2-like [K14509; EC 2.7.13.-]
111799991: ethylene receptor 2-like isoform X1 [K14509; EC 2.7.13.-]
111800315: serine/threonine-protein kinase CTR1-like isoform X1 [K14510; EC 2.7.11.1]
111803560: serine/threonine-protein kinase CTR1-like [K14510; EC 2.7.11.1]
111790451: serine/threonine-protein kinase CTR1-like [K14510; EC 2.7.11.1]
111787761: protein RTE1-HOMOLOG-like [K20726]
RTE1 (111788269): protein REVERSION-TO-ETHYLENE SENSITIVITY1 [K20726]
RTH (111810031): protein RTE1-HOMOLOG-like isoform X1 [K20726]
111797523: protein REVERSION-TO-ETHYLENE SENSITIVITY1-like [K20726]
111796502: copper-transporting ATPase PAA2, chloroplastic [K17686; EC 7.2.2.8]
111781275: copper-transporting ATPase RAN1-like [K17686; EC 7.2.2.8]
111782170: probable copper-transporting ATPase HMA5 isoform X1 [K17686; EC 7.2.2.8]
111785471: probable copper-transporting ATPase HMA5 [K17686; EC 7.2.2.8]
111803320: probable copper-transporting ATPase HMA5 [K17686; EC 7.2.2.8]
111796237: probable copper-transporting ATPase HMA5 [K17686; EC 7.2.2.8]
111795101: copper-transporting ATPase HMA4-like [K17686; EC 7.2.2.8]
111803839: copper-transporting ATPase RAN1-like isoform X1 [K17686; EC 7.2.2.8]
PAA1 (111810263): copper-transporting ATPase PAA1, chloroplastic isoform X1 [K17686; EC 7.2.2.8]
111782457: mitogen-activated protein kinase kinase 9-like [K20604; EC 2.7.12.2]
111802738: mitogen-activated protein kinase kinase 9-like [K20604; EC 2.7.12.2]
111788823: putative ETHYLENE INSENSITIVE 3-like 4 protein [K14514]
EIL2 (111779848): protein ETHYLENE INSENSITIVE 3 [K14514]
111810642: putative ETHYLENE INSENSITIVE 3-like 4 protein [K14514]
111808572: ETHYLENE INSENSITIVE 3-like 1 protein [K14514]
111793069: protein ETHYLENE INSENSITIVE 3-like [K14514]
111799261: ETHYLENE INSENSITIVE 3-like 1 protein [K14514]
EIL3 (111793255): ETHYLENE INSENSITIVE 3-like 3 protein [K14514]
111809300: ETHYLENE INSENSITIVE 3-like 1 protein [K14514]
111780965: ethylene-insensitive protein 2-like isoform X1 [K14513]
111803836: ethylene-insensitive protein 2-like isoform X1 [K14513]
111788130: EIN3-binding F-box protein 1-like [K14515]
111798844: EIN3-binding F-box protein 1-like [K14515]
111805226: EIN3-binding F-box protein 1-like [K14515]
111805908: EIN3-binding F-box protein 1-like isoform X1 [K14515]
111797021: EIN3-binding F-box protein 1-like [K14515]
111798414: EIN3-binding F-box protein 1-like [K14515]
XRN4 (111804820): 5'-3' exoribonuclease 4 [K20553; EC 3.1.13.-]
111779067: ethylene-responsive transcription factor 1B-like [K14516]
111778817: ethylene-responsive transcription factor 1B-like [K14516]
111776238: ethylene-responsive transcription factor 1B-like [K14516]
111806709: ethylene-responsive transcription factor 1B-like [K14516]
ERF1 (111791372): ethylene-responsive transcription factor 1B [K14516]
111795755: ethylene-responsive transcription factor 1B-like [K14516]
111800217: ethylene-responsive transcription factor 1B-like [K14516]
111786614: endochitinase CH25-like [K20547; EC 3.2.1.14]
111782069: endochitinase-like [K20547; EC 3.2.1.14]
111804412: endochitinase-like [K20547; EC 3.2.1.14]
111804413: endochitinase-like [K20547; EC 3.2.1.14]
111804415: endochitinase-like [K20547; EC 3.2.1.14]
111810660: basic endochitinase C-like [K20547; EC 3.2.1.14]
111795418: transcription factor MYC2-like [K13422]
111810295: transcription factor MYC4-like [K13422]
111811610: transcription factor MYC4-like [K13422]
111800813: transcription factor MYC4-like [K13422]
111785491: abscisic acid receptor PYL4-like [K14496]
111781845: abscisic acid receptor PYL4-like [K14496]
111786984: abscisic acid receptor PYL4-like [K14496]
RCAR1 (111778831): abscisic acid receptor PYL9 [K14496]
111808405: abscisic acid receptor PYL8-like [K14496]
111809505: abscisic acid receptor PYL4-like [K14496]
111796210: abscisic acid receptor PYL8-like [K14496]
111803109: abscisic acid receptor PYL4-like [K14496]
111800856: abscisic acid receptor PYR1-like [K14496]
111804243: abscisic acid receptor PYL4-like [K14496]
111789949: abscisic acid receptor PYL4-like [K14496]
111800685: abscisic acid receptor PYL4-like [K14496]
111802262: abscisic acid receptor PYL8-like [K14496]
111811932: abscisic acid receptor PYR1-like [K14496]
111800212: abscisic acid receptor PYL9-like [K14496]
111808212: abscisic acid receptor PYL12-like [K14496]
111809957: abscisic acid receptor PYL8-like isoform X1 [K14496]
111802655: abscisic acid receptor PYL12-like [K14496]
111810242: abscisic acid receptor PYR1-like [K14496]
111791580: abscisic acid receptor PYL9-like [K14496]
111797170: abscisic acid receptor PYL4-like [K14496]
111787207: abscisic acid receptor PYL1-like [K14496]
111785611: probable protein phosphatase 2C 50 isoform X1 [K14497; EC 3.1.3.16]
111788013: probable protein phosphatase 2C 50 [K14497; EC 3.1.3.16]
111778921: probable protein phosphatase 2C 6 isoform X1 [K14497; EC 3.1.3.16]
111778923: protein phosphatase 2C 56-like [K14497; EC 3.1.3.16]
111778924: probable protein phosphatase 2C 6 [K14497; EC 3.1.3.16]
111787194: probable protein phosphatase 2C 24 [K14497; EC 3.1.3.16]
111780205: probable protein phosphatase 2C 6 [K14497; EC 3.1.3.16]
111809609: probable protein phosphatase 2C 8 [K14497; EC 3.1.3.16]
111805408: probable protein phosphatase 2C 53 [K14497; EC 3.1.3.16]
111797989: probable protein phosphatase 2C 50 isoform X1 [K14497; EC 3.1.3.16]
111790944: probable protein phosphatase 2C 50 [K14497; EC 3.1.3.16]
111809044: probable protein phosphatase 2C 24 isoform X1 [K14497; EC 3.1.3.16]
111793456: probable protein phosphatase 2C 53 [K14497; EC 3.1.3.16]
AHG1 (111801658): probable protein phosphatase 2C 75 isoform X1 [K14497; EC 3.1.3.16]
111781404: serine/threonine-protein kinase SAPK2-like [K14498; EC 2.7.11.1]
SNRK2.5 (111781820): serine/threonine-protein kinase SRK2H [K14498; EC 2.7.11.1]
111777379: serine/threonine-protein kinase SRK2I [K14498; EC 2.7.11.1]
111799681: serine/threonine-protein kinase SAPK3-like [K14498; EC 2.7.11.1]
111809630: serine/threonine-protein kinase SAPK3-like isoform X1 [K14498; EC 2.7.11.1]
111795496: serine/threonine-protein kinase SRK2I-like isoform X1 [K14498; EC 2.7.11.1]
111803462: serine/threonine-protein kinase SAPK2-like [K14498; EC 2.7.11.1]
111795616: serine/threonine-protein kinase SRK2E-like isoform X1 [K14498; EC 2.7.11.1]
111803778: serine/threonine-protein kinase SRK2A-like [K14498; EC 2.7.11.1]
111792761: serine/threonine-protein kinase SRK2E [K14498; EC 2.7.11.1]
111781698: mitogen-activated protein kinase kinase kinase 18-like [K20716]
111777615: mitogen-activated protein kinase kinase kinase 18-like [K20716]
111811753: mitogen-activated protein kinase kinase kinase 18-like [K20716]
111795159: mitogen-activated protein kinase kinase kinase 18-like [K20716]
111793903: mitogen-activated protein kinase kinase kinase 18-like [K20716]
111803721: mitogen-activated protein kinase kinase kinase 18-like [K20716]
111787673: mitogen-activated protein kinase kinase kinase 18-like [K20716]
111797415: mitogen-activated protein kinase kinase kinase 18-like [K20716]
111786298: catalase isozyme 1 [K03781; EC 1.11.1.6]
111797651: catalase isozyme 1-like [K03781; EC 1.11.1.6]
111805312: catalase isozyme 2 [K03781; EC 1.11.1.6]
111799285: catalase isozyme 3 [K03781; EC 1.11.1.6]
111782270: calmodulin [K02183]
111780072: calmodulin-7-like [K02183]
111777214: calmodulin-7 [K02183]
111803364: calmodulin [K02183]
111793934: calmodulin-7-like [K02183]
111795150: calmodulin-7 [K02183]
111789848: calmodulin-beta-like [K02183]
111811335: calmodulin-like [K02183]
111795872: calmodulin-like protein 8 isoform X1 [K02183]
111784715: respiratory burst oxidase homolog protein D-like [K13447; EC 1.6.3.-, 1.11.1.-]
111784202: respiratory burst oxidase homolog protein D-like [K13447; EC 1.6.3.-, 1.11.1.-]
111779947: respiratory burst oxidase homolog protein B-like [K13447; EC 1.6.3.-, 1.11.1.-]
111792843: respiratory burst oxidase homolog protein E [K13447; EC 1.6.3.-, 1.11.1.-]
RBOHB (111792855): respiratory burst oxidase homolog protein B [K13447; EC 1.6.3.-, 1.11.1.-]
111793272: respiratory burst oxidase homolog protein A-like [K13447; EC 1.6.3.-, 1.11.1.-]
111800775: respiratory burst oxidase homolog protein C-like [K13447; EC 1.6.3.-, 1.11.1.-]
111795309: respiratory burst oxidase homolog protein A-like [K13447; EC 1.6.3.-, 1.11.1.-]
111808287: respiratory burst oxidase homolog protein A-like [K13447; EC 1.6.3.-, 1.11.1.-]
111810945: respiratory burst oxidase homolog protein A-like [K13447; EC 1.6.3.-, 1.11.1.-]
111792468: respiratory burst oxidase homolog protein A [K13447; EC 1.6.3.-, 1.11.1.-]
111782227: protein EPIDERMAL PATTERNING FACTOR 1-like [K20729]
111793854: uncharacterized protein LOC111793854 [K20729]
111808586: protein EPIDERMAL PATTERNING FACTOR 2-like [K20729]
111784342: LRR receptor-like serine/threonine-protein kinase ERL1 [K20718; EC 2.7.11.1]
111788094: LRR receptor-like serine/threonine-protein kinase ERECTA isoform X1 [K20718; EC 2.7.11.1]
111796501: LRR receptor-like serine/threonine-protein kinase ERECTA [K20718; EC 2.7.11.1]
111795628: LRR receptor-like serine/threonine-protein kinase ERL1 [K20718; EC 2.7.11.1]
111801447: mitogen-activated protein kinase kinase kinase YODA-like [K20717; EC 2.7.11.25]
111795160: mitogen-activated protein kinase kinase kinase YODA-like [K20717; EC 2.7.11.25]
111810085: mitogen-activated protein kinase kinase kinase YODA-like [K20717; EC 2.7.11.25]
111810659: transcription factor SPEECHLESS-like [K20558]
111802392: transcription factor SPEECHLESS-like [K20558]
